Phospholipid metabolism in Oxyruncus cristatus

Class: Lipid metabolism. Proteins placed by automatic annotation (unreviewed entries).

Member: phosphatidate phosphatase (EC 3.1.3.4); diacylglycerol diphosphate phosphatase (EC 3.6.1.75); 2-lysophosphatidate phosphatase (EC 3.1.3.106). Genes: Plpp1 (OXYCRI_R04301, A0A7L0ZK15)
  a 1,2-diacyl-sn-glycero-3-phosphate + H2O = a 1,2-diacyl-sn-glycerol + phosphate [RHEA:27429]
  N-(octanoyl)-sphing-4-enine-1-phosphate + H2O = N-octanoylsphing-4-enine + phosphate [RHEA:62040]
  N-(9Z-octadecenoyl)-ethanolamine phosphate + H2O = N-(9Z-octadecenoyl) ethanolamine + phosphate [RHEA:62160]
  1,2-dihexadecanoyl-sn-glycero-3-phosphate + H2O = 1,2-dihexadecanoyl-sn-glycerol + phosphate [RHEA:43236]
  1,2-di-(9Z-octadecenoyl)-sn-glycero-3-phosphate + H2O = 1,2-di-(9Z-octadecenoyl)-sn-glycerol + phosphate [RHEA:43244]
  an N-acylsphing-4-enine 1-phosphate + H2O = an N-acylsphing-4-enine + phosphate [RHEA:33743]
  a monoacyl-sn-glycero-3-phosphate + H2O = a monoacylglycerol + phosphate [RHEA:46736]
  sphing-4-enine 1-phosphate + H2O = sphing-4-enine + phosphate [RHEA:27518]
  (9Z)-octadecenoyl-sn-glycero-3-phosphate + H2O = (9Z-octadecenoyl)-glycerol + phosphate [RHEA:50884]
  1-(9Z-octadecenoyl)-sn-glycero-3-phosphate + H2O = 1-(9Z-octadecenoyl)-sn-glycerol + phosphate [RHEA:39835]
  a 1,2-diacyl-sn-glycerol 3-diphosphate + H2O = a 1,2-diacyl-sn-glycero-3-phosphate + phosphate + H(+) [RHEA:27449]
  1-hexadecanoyl-2-(9Z-octadecenoyl)-sn-glycero-3-phosphate + H2O = 1-hexadecanoyl-2-(9Z-octadecenoyl)-sn-glycerol + phosphate [RHEA:41255]
  a 1-acyl-sn-glycero-3-phosphate + H2O = a 1-acyl-sn-glycerol + phosphate [RHEA:33155]
Other members. Genes: Lpcat1 (OXYCRI_R12772, A0A7L0ZYI4), Plpp4 (OXYCRI_R08522, A0A7L1A594), Plpp5 (OXYCRI_R09881, A0A7L1AGD4)
